# DNAH8
Organism: Homo sapiens
Evidence: text mining, prediction, high-throughput screens or automatic expansion of pathway diagrams; not curated as such by hand
Identifier: Q96JB1
Protein name: Dynein axonemal heavy chain 8

Text-mined or predicted regulation:
SMARCA1 (SWI/SNF-related matrix-associated actin-dependent regulator of chromatin subfamily A member 1) induces transcription of DNAH8 [ExTRI; PMID 17043109, 17855369]
SMARCA5 (SWI/SNF-related matrix-associated actin-dependent regulator of chromatin subfamily A member 5) induces transcription of DNAH8 [ExTRI; PMID 16917504]
TBP (TATA-box-binding protein) induces transcription of DNAH8 [ExTRI; PMID 10082549]
Transcription factors without a cited paper, each regulates transcription of DNAH8: CEBPA, CTCF, E2F1, EGR1, ESR1, FOXA1, GATA2, GATA3, HNF4A, PRDM14, RUNX1, STAT1, TAL1, TFAP2C, ZNF263 [PAZAR, DoRothEA confidence D]; FOS [JASPAR, PAZAR, DoRothEA confidence C]; HES1 [ReMap, DoRothEA confidence D]